L-cysteine biosynthesis in Vireo altiloquus

Class: Amino-acid biosynthesis. Proteins placed by automatic annotation (unreviewed entries).

Sub-pathway: L-cysteine from L-homocysteine and L-serine
Step 1 of 2: cystathionine beta-synthase (EC 4.2.1.22). Genes: Cbs_3 (VIRALT_R12768, A0A7K5L1M6)
  L-homocysteine + L-serine = L,L-cystathionine + H2O [RHEA:10112]
Step 2 of 2: cystathionine gamma-lyase (EC 4.4.1.1); homocysteine desulfhydrase (EC 4.4.1.2). Genes: Cth (VIRALT_R10525, A0A7K5LHN9)
  L,L-cystathionine + H2O = 2-oxobutanoate + L-cysteine + NH4(+) [RHEA:14005]
  L-homoserine = 2-oxobutanoate + NH4(+) [RHEA:24923]
  L-cysteine + H2O = hydrogen sulfide + pyruvate + NH4(+) + H(+) [RHEA:24931]
  L-homocysteine + H2O = 2-oxobutanoate + hydrogen sulfide + NH4(+) + H(+) [RHEA:14501]
  L-selenocystathionine + H2O = L-selenocysteine + 2-oxobutanoate + NH4(+) [RHEA:31151]
